AMP biosynthesis via de novo pathway in Magnusiomyces paraingens

Class: Purine metabolism. Proteins placed by automatic annotation (unreviewed entries).

Sub-pathway: AMP from IMP
Step 1 of 2: adenylosuccinate synthase (EC 6.3.4.4). Genes: SAPINGB_P001937 (A0A5E8BDJ1)
  IMP + L-aspartate + GTP = N(6)-(1,2-dicarboxyethyl)-AMP + GDP + phosphate + 2 H(+) [RHEA:15753]
Step 2 of 2: adenylosuccinate lyase (EC 4.3.2.2). Genes: SAPINGB_P000302 (A0A5E8B5C9)
  (2S)-2-[5-amino-1-(5-phospho-beta-D-ribosyl)imidazole-4-carboxamido]succinate = 5-amino-1-(5-phospho-beta-D-ribosyl)imidazole-4-carboxamide + fumarate [RHEA:23920]
  N(6)-(1,2-dicarboxyethyl)-AMP = fumarate + AMP [RHEA:16853]
